One subsystem of Path2Models BMID000000142228, a genome-scale metabolic model of Gordonia sp. KTR9: 1 reaction and 1 gene.
The model assigns no subsystems; reactions are grouped by the KEGG pathway of their KEGG reaction, so a group may be only a fragment of its pathway. Arrows are two-way because the pipeline did not curate directions.

1. delta2-isopentenyl-diphosphate:tRNA isopentenyltransferase, EC 2.5.1.75, 2.5.1.8
   Dimethylallyl diphosphate + polynucleotide ⇌ diphosphate(3-) + tRNA containing 6-isopentenyladenosine  (intracellular)
   Genes: KTR9_2129

Subsystem: Zeatin biosynthesis